Organism: Methanohalobium evestigatum Z-7303. Proteins placed by automatic annotation (unreviewed entries).

Member: 5-amino-6-(D-ribitylamino)uracil--L-tyrosine 4-hydroxyphenyl transferase (EC 2.5.1.147). Genes: cofH (Metev_0265, D7E6H1)
  5-amino-6-(D-ribitylamino)uracil + L-tyrosine + S-adenosyl-L-methionine = 5-amino-5-(4-hydroxybenzyl)-6-(D-ribitylimino)-5,6-dihydrouracil + 2-iminoacetate + 5'-deoxyadenosine + L-methionine + H(+) [RHEA:55200]
Member: 7,8-didemethyl-8-hydroxy-5-deazariboflavin synthase (EC 4.3.1.32). Genes: cofG (Metev_0266, D7E6H2)
  5-amino-5-(4-hydroxybenzyl)-6-(D-ribitylimino)-5,6-dihydrouracil + S-adenosyl-L-methionine = 7,8-didemethyl-8-hydroxy-5-deazariboflavin + 5'-deoxyadenosine + L-methionine + NH4(+) + H(+) [RHEA:55204]

Pathway: coenzyme F0 biosynthesis (cofactor biosynthesis) in Methanohalobium evestigatum Z-7303.
